A KEGG organism pathway
Organism: Myxococcus faecalis (Prokaryotes > Bacteria > Myxococcota > Myxococcus)
The steps and any description are KEGG's general ones. This genome's genes are matched to them by orthology.
Only part of this genome's gene assignments is listed here.

[Genes]
  metH (VZP55_41690): 5-methyltetrahydrofolate--homocysteine methyltransferase [K00548; EC 2.1.1.13]
  glyA (VZP55_25825): glycine hydroxymethyltransferase [K00600; EC 2.1.2.1]

Name of this pathway: Folate transport and metabolism - Myxococcus faecalis
KEGG pathway mfae04981
Class: Organismal Systems > Digestive system
